A KEGG organism pathway
Organism: Streptomyces seoulensis (Prokaryotes > Bacteria > Actinomycetota > Streptomyces)
Projected from a reference pathway through KEGG orthologs, so not all of it need apply to this organism.

## Reactions
* L-Tyrosine => L-Tyrosyl-tRNA(Tyr). ATP + L-Tyrosine + tRNA(Tyr) <=> AMP + Diphosphate + L-Tyrosyl-tRNA(Tyr) (R02918, EC 6.1.1.1). Catalysed by tyrosyl-tRNA synthetase: D0Z67_06025.
* L-Alanine => L-Alanyl-tRNA. ATP + L-Alanine + tRNA(Ala) <=> AMP + Diphosphate + L-Alanyl-tRNA (R03038, EC 6.1.1.7). Catalysed by alanyl-tRNA synthetase: D0Z67_04385.
* L-Arginine => L-Arginyl-tRNA(Arg). ATP + L-Arginine + tRNA(Arg) <=> AMP + Diphosphate + L-Arginyl-tRNA(Arg) (R03646, EC 6.1.1.19). Catalysed by arginyl-tRNA synthetase: D0Z67_19925, D0Z67_16535.
* L-Asparagine => L-Asparaginyl-tRNA(Asn). ATP + L-Asparagine + tRNA(Asn) <=> AMP + Diphosphate + L-Asparaginyl-tRNA(Asn) (R03648, EC 6.1.1.22). Catalysed by asparaginyl-tRNA synthetase: D0Z67_27170.
* L-Asparaginyl-tRNA(Asn) => L-Aspartyl-tRNA(Asn). L-Asparaginyl-tRNA(Asn) + L-Glutamate + Orthophosphate + ADP <=> L-Aspartyl-tRNA(Asn) + L-Glutamine + ATP + H2O (R04212, EC 6.3.5.6). Catalysed by aspartyl-tRNA(Asn)/glutamyl-tRNA(Gln) amidotransferase subunit A: gatA (D0Z67_20620); aspartyl-tRNA(Asn)/glutamyl-tRNA(Gln) amidotransferase subunit B: gatB (D0Z67_20630); aspartyl-tRNA(Asn)/glutamyl-tRNA(Gln) amidotransferase subunit C: gatC (D0Z67_20615).
* L-Cysteine => L-Cysteinyl-tRNA(Cys). ATP + L-Cysteine + tRNA(Cys) <=> AMP + Diphosphate + L-Cysteinyl-tRNA(Cys) (R03650, EC 6.1.1.16). Catalysed by cysteinyl-tRNA synthetase: D0Z67_13150.
* Glutaminyl-tRNA => L-Glutamyl-tRNA(Gln). Glutaminyl-tRNA + L-Glutamate + Orthophosphate + ADP <=> L-Glutamyl-tRNA(Gln) + L-Glutamine + ATP + H2O (R03905, EC 6.3.5.7). Catalysed by aspartyl-tRNA(Asn)/glutamyl-tRNA(Gln) amidotransferase subunit A: gatA; aspartyl-tRNA(Asn)/glutamyl-tRNA(Gln) amidotransferase subunit B: gatB; aspartyl-tRNA(Asn)/glutamyl-tRNA(Gln) amidotransferase subunit C: gatC.
* Glycine => Glycyl-tRNA(Gly). ATP + Glycine + tRNA(Gly) <=> AMP + Diphosphate + Glycyl-tRNA(Gly) (R03654, EC 6.1.1.14). Catalysed by glycyl-tRNA synthetase: D0Z67_08930.
* L-Histidine => L-Histidyl-tRNA(His). ATP + L-Histidine + tRNA(His) <=> AMP + Diphosphate + L-Histidyl-tRNA(His) (R03655, EC 6.1.1.21). Catalysed by histidyl-tRNA synthetase: D0Z67_04415.
* L-Isoleucine => L-Isoleucyl-tRNA(Ile). ATP + L-Isoleucine + tRNA(Ile) <=> AMP + Diphosphate + L-Isoleucyl-tRNA(Ile) (R03656, EC 6.1.1.5). Catalysed by isoleucyl-tRNA synthetase: D0Z67_07205.
* L-Leucine => L-Leucyl-tRNA. ATP + L-Leucine + tRNA(Leu) <=> AMP + Diphosphate + L-Leucyl-tRNA (R03657, EC 6.1.1.4). Catalysed by leucyl-tRNA synthetase: D0Z67_09275.
* L-Lysine => L-Lysyl-tRNA. ATP + L-Lysine + tRNA(Lys) <=> AMP + Diphosphate + L-Lysyl-tRNA (R03658, EC 6.1.1.6). Catalysed by lysyl-tRNA synthetase, class I: D0Z67_16540; lysyl-tRNA synthetase, class II: D0Z67_07735, D0Z67_16160.
* L-Methionine => L-Methionyl-tRNA. ATP + L-Methionine + tRNA(Met) <=> AMP + Diphosphate + L-Methionyl-tRNA (R03659, EC 6.1.1.10). Catalysed by methionyl-tRNA synthetase: D0Z67_15135.
* L-Methionyl-tRNA + 10-Formyltetrahydrofolate <=> Tetrahydrofolate + N-Formylmethionyl-tRNA (R03940, EC 2.1.2.9). Catalysed by methionyl-tRNA formyltransferase: D0Z67_04250.
* L-Phenylalanine => L-Phenylalanyl-tRNA(Phe). ATP + L-Phenylalanine + tRNA(Phe) <=> AMP + Diphosphate + L-Phenylalanyl-tRNA(Phe) (R03660, EC 6.1.1.20). Catalysed by phenylalanyl-tRNA synthetase alpha chain: D0Z67_04900; phenylalanyl-tRNA synthetase beta chain: D0Z67_04895.
* L-Proline => L-Prolyl-tRNA(Pro). ATP + L-Proline + tRNA(Pro) <=> AMP + Diphosphate + L-Prolyl-tRNA(Pro) (R03661, EC 6.1.1.15). Catalysed by prolyl-tRNA synthetase: D0Z67_21450, D0Z67_27190.
* L-Serine => L-Seryl-tRNA(Ser). ATP + L-Serine + tRNA(Ser) <=> AMP + Diphosphate + L-Seryl-tRNA(Ser) (R03662, EC 6.1.1.11). Catalysed by seryl-tRNA synthetase: D0Z67_14270.
* L-Threonine => L-Threonyl-tRNA(Thr). ATP + L-Threonine + tRNA(Thr) <=> AMP + Diphosphate + L-Threonyl-tRNA(Thr) (R03663, EC 6.1.1.3). Catalysed by threonyl-tRNA synthetase: D0Z67_04540.
* L-Tryptophan => L-Tryptophanyl-tRNA(Trp). ATP + L-Tryptophan + tRNA(Trp) <=> AMP + Diphosphate + L-Tryptophanyl-tRNA(Trp) (R03664, EC 6.1.1.2). Catalysed by tryptophanyl-tRNA synthetase: trpS (D0Z67_17880).
* L-Valine => L-Valyl-tRNA(Val). ATP + L-Valine + tRNA(Val) <=> AMP + Diphosphate + L-Valyl-tRNA(Val) (R03665, EC 6.1.1.9). Catalysed by valyl-tRNA synthetase: D0Z67_09495.
* L-Aspartate => L-Aspartyl-tRNA(Asp). tRNA(Asp) + L-Aspartate + ATP <=> L-Aspartyl-tRNA(Asp) + Diphosphate + AMP (R05577, EC 6.1.1.12). Catalysed by aspartyl-tRNA synthetase: D0Z67_15125.
* L-Glutamate => L-Glutamyl-tRNA(Glu). tRNA(Glu) + L-Glutamate + ATP <=> L-Glutamyl-tRNA(Glu) + Diphosphate + AMP (R05578, EC 6.1.1.17). Catalysed by glutamyl-tRNA synthetase: D0Z67_20835.
* L-Serine => L-Seryl-tRNA(Sec). ATP + L-Serine + tRNA(Sec) <=> AMP + Diphosphate + L-Seryl-tRNA(Sec) (R08218, EC 6.1.1.11). Catalysed by seryl-tRNA synthetase: D0Z67_14270.

## Other genes on the map
* D0Z67_11995: tRNA-Ala [K14218]
* D0Z67_14695: tRNA-Ala [K14218]
* D0Z67_09295: tRNA-Ala [K14218]
* D0Z67_09305: tRNA-Ala [K14218]
* D0Z67_09810: tRNA-Arg [K14219]
* D0Z67_19915: tRNA-Arg [K14219]
* D0Z67_12340: tRNA-Arg [K14219]
* D0Z67_14130: tRNA-Arg [K14219]
* D0Z67_08770: tRNA-Asn [K14220]
* D0Z67_08775: tRNA-Asn [K14220]
* D0Z67_13775: tRNA-Asp [K14221]
* D0Z67_13795: tRNA-Asp [K14221]
* D0Z67_04615: tRNA-Cys [K14222]
* D0Z67_10815: tRNA-Cys [K14222]
* D0Z67_20845: tRNA-Gln [K14223]
* D0Z67_20860: tRNA-Gln [K14223]
* D0Z67_11720: tRNA-Gln [K14223]
* D0Z67_20850: tRNA-Glu [K14224]
* D0Z67_20855: tRNA-Glu [K14224]
* D0Z67_20865: tRNA-Glu [K14224]
* D0Z67_13770: tRNA-Glu [K14224]
* D0Z67_09530: tRNA-Gly [K14225]
* D0Z67_15300: tRNA-Gly [K14225]
* D0Z67_04610: tRNA-Gly [K14225]
* D0Z67_13865: tRNA-Gly [K14225]
* D0Z67_13890: tRNA-Gly [K14225]
* D0Z67_13860: tRNA-Gly [K14225]
* D0Z67_10315: tRNA-His [K14226]
* D0Z67_14655: tRNA-Ile [K14227]
* D0Z67_05320: tRNA-Leu [K14228]
* D0Z67_24265: tRNA-Leu [K14228]
* D0Z67_14780: tRNA-Leu [K14228]
* D0Z67_10625: tRNA-Leu [K14228]
* D0Z67_11535: tRNA-Leu [K14228]
* D0Z67_06880: tRNA-Leu [K14228]
* D0Z67_13740: tRNA-Lys [K14229]
* D0Z67_10425: tRNA-Lys [K14229]
* D0Z67_10475: tRNA-Lys [K14229]
* D0Z67_10500: tRNA-Lys [K14229]
* D0Z67_08765: tRNA-Met [K14230]
* D0Z67_13695: tRNA-Met [K14230]
* D0Z67_17095: tRNA-Met [K14230]
* D0Z67_19440: tRNA-Met [K14230]
* D0Z67_19450: tRNA-Met [K14230]
* D0Z67_13780: tRNA-Phe [K14231]
* D0Z67_09525: tRNA-Pro [K14232]
* D0Z67_25035: tRNA-Pro [K14232]
* D0Z67_25320: tRNA-Pro [K14232]
* D0Z67_25525: tRNA-Pro [K14232]
* D0Z67_15780: tRNA-Pro [K14232]
* D0Z67_13925: tRNA-Ser [K14233]
* D0Z67_14180: tRNA-Ser [K14233]
* D0Z67_14135: tRNA-Ser [K14233]
* D0Z67_14025: tRNA-Ser [K14233]
* D0Z67_13120: tRNA-Thr [K14234]
* D0Z67_17090: tRNA-Thr [K14234]
* D0Z67_21680: tRNA-Thr [K14234]
* D0Z67_16010: tRNA-Thr [K14234]
* D0Z67_17135: tRNA-Trp [K14235]
* D0Z67_17060: tRNA-Tyr [K14236]
* D0Z67_08420: tRNA-Val [K14237]
* D0Z67_04620: tRNA-Val [K14237]
* D0Z67_04625: tRNA-Val [K14237]
* D0Z67_04630: tRNA-Val [K14237]
* D0Z67_04560: tRNA-Val [K14237]
* D0Z67_04565: tRNA-Val [K14237]

Name of this pathway: Aminoacyl-tRNA biosynthesis - Streptomyces seoulensis
KEGG pathway sseo00970
Class: Genetic Information Processing > Translation
